Pathway: Fatty acid degradation - Burkholderia sp. YI23
KEGG pathway byi00071
Organism: Burkholderia sp. YI23 (Prokaryotes > Bacteria > Betaproteobacteria > Burkholderia)
The steps and any description are KEGG's general ones. This genome's genes are matched to them by orthology.
Class: Metabolism > Lipid metabolism

beta-Oxidation (module M00087, complete in this genome)
1. Palmitoyl-CoA => trans-Hexadec-2-enoyl-CoA. Palmitoyl-CoA + FAD <=> trans-Hexadec-2-enoyl-CoA + FADH2 (R01279, EC 1.3.8.7, 1.3.8.8, 1.3.99.-). Catalysed by acyl-CoA dehydrogenase: BYI23_D004120, BYI23_D006040, BYI23_A016830, BYI23_D006090, BYI23_B008690, BYI23_D000290, BYI23_C007140, BYI23_C005920; long-chain-acyl-CoA dehydrogenase: BYI23_D008570; acyl-CoA dehydrogenase: BYI23_A016060.
2. trans-Hexadec-2-enoyl-CoA <=> (S)-3-Hydroxyhexadecanoyl-CoA. (S)-3-Hydroxyhexadecanoyl-CoA <=> trans-Hexadec-2-enoyl-CoA + H2O (R04738, EC 4.2.1.17). Catalysed by enoyl-CoA hydratase: BYI23_A023040, BYI23_C008090.
3. (S)-3-Hydroxyhexadecanoyl-CoA <=> 3-Oxopalmitoyl-CoA. (S)-3-Hydroxyhexadecanoyl-CoA + NAD+ <=> 3-Oxopalmitoyl-CoA + NADH + H+ (R04737, EC 1.1.1.35). Catalysed by 3-hydroxyacyl-CoA dehydrogenase: BYI23_A012360, BYI23_A003080, BYI23_C009490.
4. 3-Oxopalmitoyl-CoA <=> Tetradecanoyl-CoA + Acetyl-CoA. Tetradecanoyl-CoA + Acetyl-CoA <=> CoA + 3-Oxopalmitoyl-CoA (R03991, EC 2.3.1.16). Catalysed by acetyl-CoA acyltransferase: BYI23_A003090.
5. Tetradecanoyl-CoA => trans-Tetradec-2-enoyl-CoA. Tetradecanoyl-CoA + FAD <=> trans-Tetradec-2-enoyl-CoA + FADH2 (R03990, EC 1.3.8.7, 1.3.8.8, 1.3.99.-). Catalysed by acyl-CoA dehydrogenase: BYI23_D004120, BYI23_D006040, BYI23_A016830, BYI23_D006090, BYI23_B008690, BYI23_D000290, BYI23_C007140, BYI23_C005920; long-chain-acyl-CoA dehydrogenase: BYI23_D008570; acyl-CoA dehydrogenase: BYI23_A016060.
6. trans-Tetradec-2-enoyl-CoA <=> (S)-3-Hydroxytetradecanoyl-CoA. (S)-3-Hydroxytetradecanoyl-CoA <=> trans-Tetradec-2-enoyl-CoA + H2O (R04740, EC 4.2.1.17). Catalysed by enoyl-CoA hydratase: BYI23_A023040, BYI23_C008090.
7. (S)-3-Hydroxytetradecanoyl-CoA <=> 3-Oxotetradecanoyl-CoA. (S)-3-Hydroxytetradecanoyl-CoA + NAD+ <=> 3-Oxotetradecanoyl-CoA + NADH (R04739, EC 1.1.1.35). Catalysed by 3-hydroxyacyl-CoA dehydrogenase: BYI23_A012360, BYI23_A003080, BYI23_C009490.
8. 3-Oxotetradecanoyl-CoA <=> Lauroyl-CoA + Acetyl-CoA. Lauroyl-CoA + Acetyl-CoA <=> CoA + 3-Oxotetradecanoyl-CoA (R03858, EC 2.3.1.16). Catalysed by acetyl-CoA acyltransferase: BYI23_A003090.
9. Lauroyl-CoA => 2-trans-Dodecenoyl-CoA. Lauroyl-CoA + FAD <=> 2-trans-Dodecenoyl-CoA + FADH2 (R03857, EC 1.3.8.7, 1.3.8.8, 1.3.99.-). Catalysed by acyl-CoA dehydrogenase: BYI23_D004120, BYI23_D006040, BYI23_A016830, BYI23_D006090, BYI23_B008690, BYI23_D000290, BYI23_C007140, BYI23_C005920; long-chain-acyl-CoA dehydrogenase: BYI23_D008570; acyl-CoA dehydrogenase: BYI23_A016060.
10. 2-trans-Dodecenoyl-CoA <=> (S)-3-Hydroxydodecanoyl-CoA. (S)-3-Hydroxydodecanoyl-CoA <=> 2-trans-Dodecenoyl-CoA + H2O (R04170, EC 4.2.1.17). Catalysed by enoyl-CoA hydratase: BYI23_A023040, BYI23_C008090.
11. (S)-3-Hydroxydodecanoyl-CoA <=> 3-Oxododecanoyl-CoA. (S)-3-Hydroxydodecanoyl-CoA + NAD+ <=> 3-Oxododecanoyl-CoA + NADH + H+ (R04741, EC 1.1.1.35). Catalysed by 3-hydroxyacyl-CoA dehydrogenase: BYI23_A012360, BYI23_A003080, BYI23_C009490.
12. 3-Oxododecanoyl-CoA <=> Decanoyl-CoA + Acetyl-CoA. Decanoyl-CoA + Acetyl-CoA <=> CoA + 3-Oxododecanoyl-CoA (R04742, EC 2.3.1.16). Catalysed by acetyl-CoA acyltransferase: BYI23_A003090.
13. Decanoyl-CoA => trans-Dec-2-enoyl-CoA. Decanoyl-CoA + FAD <=> trans-Dec-2-enoyl-CoA + FADH2 (R04754, EC 1.3.8.7, 1.3.8.8, 1.3.99.-). Catalysed by acyl-CoA dehydrogenase: BYI23_D004120, BYI23_D006040, BYI23_A016830, BYI23_D006090, BYI23_B008690, BYI23_D000290, BYI23_C007140, BYI23_C005920; long-chain-acyl-CoA dehydrogenase: BYI23_D008570; acyl-CoA dehydrogenase: BYI23_A016060.
14. trans-Dec-2-enoyl-CoA <=> (S)-Hydroxydecanoyl-CoA. (S)-Hydroxydecanoyl-CoA <=> trans-Dec-2-enoyl-CoA + H2O (R04744, EC 4.2.1.17). Catalysed by enoyl-CoA hydratase: BYI23_A023040, BYI23_C008090.
15. (S)-Hydroxydecanoyl-CoA <=> 3-Oxodecanoyl-CoA. (S)-Hydroxydecanoyl-CoA + NAD+ <=> 3-Oxodecanoyl-CoA + NADH + H+ (R04743, EC 1.1.1.35). Catalysed by 3-hydroxyacyl-CoA dehydrogenase: BYI23_A012360, BYI23_A003080, BYI23_C009490.
16. 3-Oxodecanoyl-CoA <=> Octanoyl-CoA + Acetyl-CoA. Octanoyl-CoA + Acetyl-CoA <=> CoA + 3-Oxodecanoyl-CoA (R03778, EC 2.3.1.16). Catalysed by acetyl-CoA acyltransferase: BYI23_A003090.
17. Octanoyl-CoA => trans-Oct-2-enoyl-CoA. Octanoyl-CoA + FAD <=> trans-Oct-2-enoyl-CoA + FADH2 (R03777, EC 1.3.8.7, 1.3.8.8, 1.3.99.-). Catalysed by acyl-CoA dehydrogenase: BYI23_D004120, BYI23_D006040, BYI23_A016830, BYI23_D006090, BYI23_B008690, BYI23_D000290, BYI23_C007140, BYI23_C005920; long-chain-acyl-CoA dehydrogenase: BYI23_D008570; acyl-CoA dehydrogenase: BYI23_A016060.
18. trans-Oct-2-enoyl-CoA <=> (S)-3-Hydroxyoctanoyl-CoA. (S)-3-Hydroxyoctanoyl-CoA <=> trans-Oct-2-enoyl-CoA + H2O (R04746, EC 4.2.1.17). Catalysed by enoyl-CoA hydratase: BYI23_A023040, BYI23_C008090.
19. (S)-3-Hydroxyoctanoyl-CoA <=> 3-Oxooctanoyl-CoA. (S)-3-Hydroxyoctanoyl-CoA + NAD+ <=> 3-Oxooctanoyl-CoA + NADH + H+ (R04745, EC 1.1.1.35). Catalysed by 3-hydroxyacyl-CoA dehydrogenase: BYI23_A012360, BYI23_A003080, BYI23_C009490.
20. 3-Oxooctanoyl-CoA <=> Hexanoyl-CoA + Acetyl-CoA. Hexanoyl-CoA + Acetyl-CoA <=> CoA + 3-Oxooctanoyl-CoA (R04747, EC 2.3.1.16). Catalysed by acetyl-CoA acyltransferase: BYI23_A003090.
21. Hexanoyl-CoA => trans-Hex-2-enoyl-CoA. Hexanoyl-CoA + FAD <=> trans-Hex-2-enoyl-CoA + FADH2 (R04751, EC 1.3.8.7, 1.3.8.8, 1.3.99.-). Catalysed by acyl-CoA dehydrogenase: BYI23_D004120, BYI23_D006040, BYI23_A016830, BYI23_D006090, BYI23_B008690, BYI23_D000290, BYI23_C007140, BYI23_C005920; long-chain-acyl-CoA dehydrogenase: BYI23_D008570; acyl-CoA dehydrogenase: BYI23_A016060.
22. trans-Hex-2-enoyl-CoA <=> (S)-Hydroxyhexanoyl-CoA. (S)-Hydroxyhexanoyl-CoA <=> trans-Hex-2-enoyl-CoA + H2O (R04749, EC 4.2.1.17). Catalysed by enoyl-CoA hydratase: BYI23_A023040, BYI23_C008090.
23. (S)-Hydroxyhexanoyl-CoA <=> 3-Oxohexanoyl-CoA. (S)-Hydroxyhexanoyl-CoA + NAD+ <=> 3-Oxohexanoyl-CoA + NADH + H+ (R04748, EC 1.1.1.35). Catalysed by 3-hydroxyacyl-CoA dehydrogenase: BYI23_A012360, BYI23_A003080, BYI23_C009490.
24. 3-Oxohexanoyl-CoA <=> Butanoyl-CoA + Acetyl-CoA. Acetyl-CoA + Butanoyl-CoA <=> CoA + 3-Oxohexanoyl-CoA (R01177, EC 2.3.1.16, 2.3.1.9). Catalysed by acetyl-CoA C-acetyltransferase: BYI23_A012380, BYI23_C001360, BYI23_D011250, BYI23_D005760, BYI23_A015160, BYI23_A015240, BYI23_F000590, BYI23_A016090, BYI23_A000880; acetyl-CoA acyltransferase: BYI23_A003090.
25. Butanoyl-CoA => Crotonoyl-CoA. Butanoyl-CoA + FAD <=> FADH2 + Crotonoyl-CoA (R01175, EC 1.3.8.7, 1.3.99.-). Catalysed by acyl-CoA dehydrogenase: BYI23_D004120, BYI23_D006040, BYI23_A016830, BYI23_D006090, BYI23_B008690, BYI23_D000290, BYI23_C007140, BYI23_C005920; acyl-CoA dehydrogenase: BYI23_A016060.
26. Crotonoyl-CoA <=> (S)-3-Hydroxybutanoyl-CoA. (S)-3-Hydroxybutanoyl-CoA <=> Crotonoyl-CoA + H2O (R03026, EC 4.2.1.17). Catalysed by enoyl-CoA hydratase: BYI23_A023040, BYI23_C008090.
27. (S)-3-Hydroxybutanoyl-CoA <=> Acetoacetyl-CoA. (S)-3-Hydroxybutanoyl-CoA + NAD+ <=> Acetoacetyl-CoA + NADH + H+ (R01975, EC 1.1.1.35). Catalysed by 3-hydroxyacyl-CoA dehydrogenase: BYI23_A012360, BYI23_A003080, BYI23_C009490.
28. Acetoacetyl-CoA <=> Acetyl-CoA. 2 Acetyl-CoA <=> CoA + Acetoacetyl-CoA (R00238, EC 2.3.1.16, 2.3.1.9). Catalysed by acetyl-CoA C-acetyltransferase: BYI23_A012380, BYI23_C001360, BYI23_D011250, BYI23_D005760, BYI23_A015160, BYI23_A015240, BYI23_F000590, BYI23_A016090, BYI23_A000880; acetyl-CoA acyltransferase: BYI23_A003090.

Further reactions
  Hexadecanoic acid <=> Palmitoyl-CoA. ATP + Hexadecanoic acid + CoA <=> AMP + Palmitoyl-CoA + Diphosphate (R01280, EC 6.2.1.3). Catalysed by long-chain-fatty-acid---CoA ligase: BYI23_A016100, BYI23_A023010, BYI23_F000600, BYI23_D008620, BYI23_B001790.
  Glutaryl-CoA => Crotonoyl-CoA. Glutaryl-CoA + FAD <=> FADH2 + Crotonoyl-CoA + CO2 (R02487, EC 1.3.8.6). Catalysed by glutaryl-CoA dehydrogenase: BYI23_A021610.
  Primary alcohol <=> Aldehyde. Primary alcohol + NAD+ <=> Aldehyde + NADH + H+ (R00623, EC 1.1.1.1). Catalysed by S-(hydroxymethyl)glutathione dehydrogenase / alcohol dehydrogenase: BYI23_A004960, BYI23_C000340, BYI23_C000650; alcohol dehydrogenase, propanol-preferring: BYI23_B006770.
  Aldehyde <=> Fatty acid. Aldehyde + NAD+ + H2O <=> Fatty acid + NADH + H+ (R00631, EC 1.2.1.3). Catalysed by aldehyde dehydrogenase (NAD+): BYI23_B010500, BYI23_A020160, BYI23_C009740, BYI23_C012780, BYI23_C009260, BYI23_C012180, BYI23_C010710, BYI23_D005810, badh (BYI23_B006120), BYI23_E003810.
  Oxidized rubredoxin => Reduced rubredoxin. 2 Reduced rubredoxin + NAD+ + H+ <=> 2 Oxidized rubredoxin + NADH (R02000, EC 1.18.1.3). Catalysed by 3-phenylpropionate/trans-cinnamate dioxygenase ferredoxin reductase component: BYI23_D012580, BYI23_D012650, BYI23_D006370, BYI23_D003200, BYI23_C011280, BYI23_D004930.

Modules complete in this genome
  beta-Oxidation, acyl-CoA synthesis (M00086)
  beta-Oxidation (M00087)
